Organism: Metarhizium brunneum. Proteins placed by automatic annotation (unreviewed entries).

Sub-pathway: chorismate from D-erythrose 4-phosphate and phosphoenolpyruvate
Step 1 of 7: 3-deoxy-7-phosphoheptulonate synthase (EC 2.5.1.54). Genes: aro-8 (G6M90_00g057590, A0A7D5Z4T8)
  D-erythrose 4-phosphate + phosphoenolpyruvate + H2O = 7-phospho-2-dehydro-3-deoxy-D-arabino-heptonate + phosphate [RHEA:14717]
Step 6 of 7: 3-phosphoshikimate 1-carboxyvinyltransferase (EC 2.5.1.19); 3-dehydroquinate synthase (EC 4.2.3.4); 3-dehydroquinate dehydratase (EC 4.2.1.10); shikimate dehydrogenase (NADP(+)) (EC 1.1.1.25); shikimate kinase (EC 2.7.1.71). Genes: ARO1 (G6M90_00g007860, A0A7D5Z491)
  3-phosphoshikimate + phosphoenolpyruvate = 5-O-(1-carboxyvinyl)-3-phosphoshikimate + phosphate [RHEA:21256]
  7-phospho-2-dehydro-3-deoxy-D-arabino-heptonate = 3-dehydroquinate + phosphate [RHEA:21968]
  3-dehydroquinate = 3-dehydroshikimate + H2O [RHEA:21096]
  shikimate + NADP(+) = 3-dehydroshikimate + NADPH + H(+) [RHEA:17737]
  shikimate + ATP = 3-phosphoshikimate + ADP + H(+) [RHEA:13121]

Not placed at a step:
Other members. Genes: aro-2_1 (G6M90_00g086920, A0A7D5V2U1)

Pathway: chorismate biosynthesis (metabolic intermediate biosynthesis) in Metarhizium brunneum.
